Valine, leucine and isoleucine degradation - Agrobacterium fabrum
KEGG pathway atu00280
Organism: Agrobacterium fabrum (Prokaryotes > Bacteria > Alphaproteobacteria > Agrobacterium)
The steps and any description are KEGG's general ones. This genome's genes are matched to them by orthology.
Class: Metabolism > Amino acid metabolism

## Propanoyl-CoA metabolism, propanoyl-CoA => succinyl-CoA (module M00741, complete in this genome)
1. Propanoyl-CoA => (S)-Methylmalonyl-CoA. ATP + Propanoyl-CoA + HCO3- <=> ADP + Orthophosphate + (S)-Methylmalonyl-CoA (R01859, EC 6.4.1.3). Catalysed by propionyl-CoA carboxylase alpha subunit: pccA (Atu3581); propionyl-CoA carboxylase beta subunit: Atu3586; acetyl-CoA/propionyl-CoA/long-chain acyl-CoA carboxylase, biotin carboxylase, biotin carboxyl carrier protein: Atu3913.
2. (S)-Methylmalonyl-CoA <=> (R)-Methylmalonyl-CoA. (R)-Methylmalonyl-CoA <=> (S)-Methylmalonyl-CoA (R02765, EC 5.1.99.1). Catalysed by methylmalonyl-CoA/ethylmalonyl-CoA epimerase: gloA (Atu3579).
3. (R)-Methylmalonyl-CoA <=> Succinyl-CoA (R00833, EC 5.4.99.2). Catalysed by methylmalonyl-CoA mutase: mutA (Atu3580).

## Leucine degradation, leucine => acetoacetate + acetyl-CoA (module M00036, partly present)
1. L-Leucine <=> 4-Methyl-2-oxopentanoate. L-Leucine + 2-Oxoglutarate <=> 4-Methyl-2-oxopentanoate + L-Glutamate (R01090, EC 2.6.1.42). Catalysed by branched-chain amino acid aminotransferase: ilvE (Atu0871).
2. 4-Methyl-2-oxopentanoate + Enzyme N6-(lipoyl)lysine => [Dihydrolipoyllysine-residue (2-methylpropanoyl)transferase] S-(3-methylbutanoyl)dihydrolipoyllysine. 4-Methyl-2-oxopentanoate + Thiamin diphosphate <=> 3-Methyl-1-hydroxybutyl-ThPP + CO2 (R07601, EC 1.2.4.4). Catalysed by 2-oxoisovalerate dehydrogenase E1 component subunit alpha: bkdA1 (Atu3473); 2-oxoisovalerate dehydrogenase E1 component subunit beta: bkdA2 (Atu3472). Then: 3-Methyl-1-hydroxybutyl-ThPP + Enzyme N6-(lipoyl)lysine <=> [Dihydrolipoyllysine-residue (2-methylpropanoyl)transferase] S-(3-methylbutanoyl)dihydrolipoyllysine + Thiamin diphosphate (R07602, EC 1.2.4.4). Catalysed by 2-oxoisovalerate dehydrogenase E1 component subunit alpha: bkdA1; 2-oxoisovalerate dehydrogenase E1 component subunit beta: bkdA2.
3. [Dihydrolipoyllysine-residue (2-methylpropanoyl)transferase] S-(3-methylbutanoyl)dihydrolipoyllysine => 3-Methylbutanoyl-CoA + Enzyme N6-(dihydrolipoyl)lysine. 3-Methylbutanoyl-CoA + Enzyme N6-(dihydrolipoyl)lysine <=> CoA + [Dihydrolipoyllysine-residue (2-methylpropanoyl)transferase] S-(3-methylbutanoyl)dihydrolipoyllysine (R04097, EC 2.3.1.168). Catalysed by 2-oxoisovalerate dehydrogenase E2 component (dihydrolipoyl transacylase): bkdB (Atu3471).
4. Enzyme N6-(dihydrolipoyl)lysine => Enzyme N6-(lipoyl)lysine. Enzyme N6-(dihydrolipoyl)lysine + NAD+ <=> Enzyme N6-(lipoyl)lysine + NADH + H+ (R07618, EC 1.8.1.4). Catalysed by dihydrolipoyl dehydrogenase: lpdA (Atu2632), lpdA (Atu1434).
5. From the product of step 3: 3-Methylbutanoyl-CoA => 3-Methylcrotonyl-CoA. 3-Methylbutanoyl-CoA + FAD <=> 3-Methylcrotonyl-CoA + FADH2 (R04095, EC 1.3.8.4, 1.3.8.7). Catalysed by acyl-CoA dehydrogenase: acd (Atu2572); isovaleryl-CoA dehydrogenase: acd (Atu3477).
6. 3-Methylcrotonyl-CoA => 3-Methylglutaconyl-CoA. ATP + 3-Methylcrotonyl-CoA + HCO3- <=> ADP + Orthophosphate + 3-Methylglutaconyl-CoA (R04138, EC 6.4.1.4). Catalysed by 3-methylcrotonyl-CoA carboxylase alpha subunit: mccA (Atu3479); 3-methylcrotonyl-CoA carboxylase beta subunit: mccB (Atu3478).
7. 3-Methylglutaconyl-CoA <=> (S)-3-Hydroxy-3-methylglutaryl-CoA. Reaction R02085. No gene is listed for this step.
8. (S)-3-Hydroxy-3-methylglutaryl-CoA => Acetoacetate. (S)-3-Hydroxy-3-methylglutaryl-CoA <=> Acetyl-CoA + Acetoacetate (R01360, EC 4.1.3.4). Catalysed by hydroxymethylglutaryl-CoA lyase: hmgL (Atu3480).

## Further reactions
* 3-Methyl-2-oxobutanoic acid + Thiamin diphosphate => 2-Methyl-1-hydroxypropyl-ThPP. 3-Methyl-2-oxobutanoic acid + Thiamin diphosphate <=> 2-Methyl-1-hydroxypropyl-ThPP + CO2 (R07599, EC 1.2.4.4). Catalysed by 2-oxoisovalerate dehydrogenase E1 component subunit alpha: bkdA1; 2-oxoisovalerate dehydrogenase E1 component subunit beta: bkdA2.
* 2-Methyl-1-hydroxypropyl-ThPP + Enzyme N6-(lipoyl)lysine <=> [Dihydrolipoyllysine-residue (2-methylpropanoyl)transferase] S-(2-methylpropanoyl)dihydrolipoyllysine + Thiamin diphosphate (R07600, EC 1.2.4.4). Catalysed by 2-oxoisovalerate dehydrogenase E1 component subunit alpha: bkdA1; 2-oxoisovalerate dehydrogenase E1 component subunit beta: bkdA2.
* (S)-3-Methyl-2-oxopentanoic acid + Thiamin diphosphate => 2-Methyl-1-hydroxybutyl-ThPP. (S)-3-Methyl-2-oxopentanoic acid + Thiamin diphosphate <=> 2-Methyl-1-hydroxybutyl-ThPP + CO2 (R07603, EC 1.2.4.4). Catalysed by 2-oxoisovalerate dehydrogenase E1 component subunit alpha: bkdA1; 2-oxoisovalerate dehydrogenase E1 component subunit beta: bkdA2.
* Enzyme N6-(lipoyl)lysine + 2-Methyl-1-hydroxybutyl-ThPP => [Dihydrolipoyllysine-residue (2-methylpropanoyl)transferase] S-(2-methylbutanoyl)dihydrolipoyllysine + Thiamin diphosphate. 2-Methyl-1-hydroxybutyl-ThPP + Enzyme N6-(lipoyl)lysine <=> [Dihydrolipoyllysine-residue (2-methylpropanoyl)transferase] S-(2-methylbutanoyl)dihydrolipoyllysine + Thiamin diphosphate (R07604, EC 1.2.4.4). Catalysed by 2-oxoisovalerate dehydrogenase E1 component subunit alpha: bkdA1; 2-oxoisovalerate dehydrogenase E1 component subunit beta: bkdA2.
* [Dihydrolipoyllysine-residue (2-methylpropanoyl)transferase] S-(2-methylbutanoyl)dihydrolipoyllysine => (S)-2-Methylbutanoyl-CoA + Enzyme N6-(dihydrolipoyl)lysine. (S)-2-Methylbutanoyl-CoA + Enzyme N6-(dihydrolipoyl)lysine <=> CoA + [Dihydrolipoyllysine-residue (2-methylpropanoyl)transferase] S-(2-methylbutanoyl)dihydrolipoyllysine (R03174, EC 2.3.1.168). Catalysed by 2-oxoisovalerate dehydrogenase E2 component (dihydrolipoyl transacylase): bkdB.
* (S)-2-Methylbutanoyl-CoA => 2-Methylbut-2-enoyl-CoA. (S)-2-Methylbutanoyl-CoA + Acceptor <=> 2-Methylbut-2-enoyl-CoA + Reduced acceptor (R03172, EC 1.3.8.1, 1.3.8.7). Catalysed by butyryl-CoA dehydrogenase: mmgC (Atu3474); acyl-CoA dehydrogenase: acd.
* 2-Methylbut-2-enoyl-CoA => (2S,3S)-3-Hydroxy-2-methylbutanoyl-CoA. (2S,3S)-3-Hydroxy-2-methylbutanoyl-CoA <=> 2-Methylbut-2-enoyl-CoA + H2O (R04204, EC 4.2.1.17). Catalysed by enoyl-CoA hydratase: fadB (Atu0322), Atu3505; 3-hydroxyacyl-CoA dehydrogenase / enoyl-CoA hydratase / 3-hydroxybutyryl-CoA epimerase: fadB (Atu0503).
* (2S,3S)-3-Hydroxy-2-methylbutanoyl-CoA <=> 2-Methylacetoacetyl-CoA. (2S,3S)-3-Hydroxy-2-methylbutanoyl-CoA + NAD+ <=> 2-Methylacetoacetyl-CoA + NADH + H+ (R04203, EC 1.1.1.35). Catalysed by 3-hydroxyacyl-CoA dehydrogenase / enoyl-CoA hydratase / 3-hydroxybutyryl-CoA epimerase: fadB.
* 2-Methylacetoacetyl-CoA => Propanoyl-CoA + Acetyl-CoA. Propanoyl-CoA + Acetyl-CoA <=> CoA + 2-Methylacetoacetyl-CoA (R00927, EC 2.3.1.16). Catalysed by acetyl-CoA acyltransferase: pcaF (Atu4549).
* Acetyl-CoA <=> Acetoacetyl-CoA. 2 Acetyl-CoA <=> CoA + Acetoacetyl-CoA (R00238, EC 2.3.1.16, 2.3.1.9). Catalysed by acetyl-CoA C-acetyltransferase: Atu3475, phbA (Atu2769), Atu0502, acaB (Atu4823); acetyl-CoA acyltransferase: pcaF.
* [Dihydrolipoyllysine-residue (2-methylpropanoyl)transferase] S-(2-methylpropanoyl)dihydrolipoyllysine => 2-Methylpropanoyl-CoA + Enzyme N6-(dihydrolipoyl)lysine. 2-Methylpropanoyl-CoA + Enzyme N6-(dihydrolipoyl)lysine <=> CoA + [Dihydrolipoyllysine-residue (2-methylpropanoyl)transferase] S-(2-methylpropanoyl)dihydrolipoyllysine (R02662, EC 2.3.1.168). Catalysed by 2-oxoisovalerate dehydrogenase E2 component (dihydrolipoyl transacylase): bkdB.
* 2-Methylpropanoyl-CoA => 2-Methylprop-2-enoyl-CoA. 2-Methylpropanoyl-CoA + Acceptor <=> 2-Methylprop-2-enoyl-CoA + Reduced acceptor (R02661, EC 1.3.8.1, 1.3.8.7). Catalysed by butyryl-CoA dehydrogenase: mmgC; acyl-CoA dehydrogenase: acd.
* 2-Methylprop-2-enoyl-CoA => (S)-3-Hydroxyisobutyryl-CoA. 2-Methylprop-2-enoyl-CoA + H2O <=> (S)-3-Hydroxyisobutyryl-CoA (R04224, EC 4.2.1.17). Catalysed by enoyl-CoA hydratase: fadB, Atu3505; 3-hydroxyacyl-CoA dehydrogenase / enoyl-CoA hydratase / 3-hydroxybutyryl-CoA epimerase: fadB.
* (S)-3-Hydroxyisobutyrate <=> (S)-Methylmalonate semialdehyde. (S)-3-Hydroxyisobutyrate + NAD+ <=> (S)-Methylmalonate semialdehyde + NADH + H+ (R05066, EC 1.1.1.31). Catalysed by 3-hydroxyisobutyrate dehydrogenase: mmsB (Atu4129).
* (S)-Methylmalonate semialdehyde => Methylmalonate. (S)-Methylmalonate semialdehyde + NAD+ + H2O <=> Methylmalonate + NADH + H+ (R03869, EC 1.2.1.3). Catalysed by aldehyde dehydrogenase (NAD+): Atu3950, Atu3401, Atu4849, Atu4153.
* 3-Methylcrotonyl-CoA <=> 3-Hydroxyisovaleryl-CoA. 3-Hydroxyisovaleryl-CoA <=> 3-Methylcrotonyl-CoA + H2O (R04137, EC 4.2.1.17). Catalysed by enoyl-CoA hydratase: fadB, Atu3505; 3-hydroxyacyl-CoA dehydrogenase / enoyl-CoA hydratase / 3-hydroxybutyryl-CoA epimerase: fadB.
* Acetoacetate => Acetoacetyl-CoA. ATP + Acetoacetate + CoA <=> AMP + Diphosphate + Acetoacetyl-CoA (R01357, EC 6.2.1.16). Catalysed by acetoacetyl-CoA synthetase: acsA (Atu4130).
* L-Valine <=> 3-Methyl-2-oxobutanoic acid. L-Valine + 2-Oxoglutarate <=> 3-Methyl-2-oxobutanoic acid + L-Glutamate (R01214, EC 2.6.1.42). Catalysed by branched-chain amino acid aminotransferase: ilvE.
* 2-Methyl-3-oxopropanoate => Propanoyl-CoA. 2-Methyl-3-oxopropanoate + CoA + NAD+ <=> Propanoyl-CoA + CO2 + NADH + H+ (R00922, EC 1.2.1.27). Catalysed by malonate-semialdehyde dehydrogenase (acetylating) / methylmalonate-semialdehyde dehydrogenase: mmsA (Atu0205).
* L-Isoleucine <=> (S)-3-Methyl-2-oxopentanoic acid. L-Isoleucine + 2-Oxoglutarate <=> (S)-3-Methyl-2-oxopentanoic acid + L-Glutamate (R02199, EC 2.6.1.42). Catalysed by branched-chain amino acid aminotransferase: ilvE.
* L-3-Aminoisobutanoate <=> (S)-Methylmalonate semialdehyde. L-Alanine + (S)-Methylmalonate semialdehyde <=> Pyruvate + L-3-Aminoisobutanoate (R04187, EC 2.6.1.18). Catalysed by beta-alanine--pyruvate transaminase: bioA (Atu3329).

## Modules complete in this genome
* Propanoyl-CoA metabolism, propanoyl-CoA => succinyl-CoA (M00741)
